# map04900 - Akanthomyces muscarius
KEGG pathway amus04900
Organism: Akanthomyces muscarius (Eukaryotes > Fungi > Ascomycetes > Sordariomycetes)
Projected from a reference pathway through KEGG orthologs, so not all of it need apply to this organism.

Genes:
  LMH87_002183: hypothetical protein [K01052; EC 3.1.1.13]
  LMH87_004485: hypothetical protein [K01054; EC 3.1.1.23]
  LMH87_002974: hypothetical protein [K01495; EC 3.5.4.16]
  LMH87_004078: hypothetical protein [K01495; EC 3.5.4.16]
  LMH87_006574: hypothetical protein [K01593; EC 4.1.1.28, 4.1.1.105]
  LMH87_004294: hypothetical protein [K03083; EC 2.7.11.26]
  LMH87_006048: hypothetical protein [K03283]
  LMH87_010154: hypothetical protein [K03283]
  LMH87_002824: hypothetical protein [K04079]
  LMH87_005819: hypothetical protein [K04371; EC 2.7.11.24]
  LMH87_010773: hypothetical protein [K04536]
  LMH87_006407: hypothetical protein [K04630]
  LMH87_011684: hypothetical protein [K04630]
  LMH87_006469: hypothetical protein [K06067; EC 3.5.1.98]
  LMH87_007492: hypothetical protein [K07203; EC 2.7.11.1]
  LMH87_009175: uncharacterized protein [K07375]
  LMH87_012228: hypothetical protein [K07375]
  LMH87_012120: hypothetical protein [K15156]
